One subsystem of AGORA2 Bifidobacterium boum DSM 20432, a genome-scale metabolic model of Bifidobacterium boum DSM 20432, version 2.01: 8 reactions and 10 genes.

- 5-amino-1-(5-phospho-D-ribosyl)imidazole + H2O → 4-Amino-5-hydroxymethyl-2-methylpyrimidine + glycolaldehyde + 0.5 O2 + phosphate in the cytosol. 4-amino-5-hydroxymethyl-2-methylpyrimidine synthetase, encoded by g.239935.CDS.339.
- 4-Amino-5-hydroxymethyl-2-methylpyrimidine + ATP → 4-Amino-2-methyl-5-phosphomethylpyrimidine + ADP + H+ in the cytosol. hydroxymethylpyrimidine kinase (ATP) (EC 2.7.1.49), encoded by g.239935.CDS.296 or g.239935.CDS.979.
- 4-Amino-2-methyl-5-phosphomethylpyrimidine + ATP → 2-Methyl-4-amino-5-hydroxymethylpyrimidine diphosphate + ADP in the cytosol. phosphomethylpyrimidine kinase (EC 2.7.4.7), encoded by g.239935.CDS.979 or g.239935.CDS.296.
- 2-Methyl-4-amino-5-hydroxymethylpyrimidine diphosphate + 4-Methyl-5-(2-phosphoethyl)-thiazole + H+ → Diphosphate + Thiamin monophosphate in the cytosol. thiamine-phosphate diphosphorylase (EC 2.5.1.3), encoded by g.239935.CDS.339.
- ATP + L-cysteine + 1-deoxy-D-xylulose 5-phosphate + L-tyrosine → 4-Hydroxy-benzyl alcohol + 4-Methyl-5-(2-phosphoethyl)-thiazole + L-alanine + AMP + CO2 + H2O + H+ + Diphosphate in the cytosol. thiazole phosphate synthesis, encoded by g.239935.CDS.1160 and unknown gene and g.239935.CDS.1819 and g.239935.CDS.1078 and g.239935.CDS.1281 and unknown gene.
- ATP + Thiamin → AMP + H+ + Thiamine diphosphate in the cytosol. Thiamin Pyrophosphokinase (Ec 2.7.6.2), encoded by g.239935.CDS.713.
- H2O + Thiamin → 4-Amino-5-hydroxymethyl-2-methylpyrimidine + 4-Methyl-5-(2-hydroxyethyl)-thiazole + H+ in the cytosol. thiaminase (EC 3.5.99.2), encoded by g.239935.CDS.1619.
- 4-Methyl-5-(2-hydroxyethyl)-thiazole + ATP → 4-Methyl-5-(2-phosphoethyl)-thiazole + ADP + H+ in the cytosol. hydroxyethylthiazole kinase (EC 2.7.1.50), encoded by g.239935.CDS.576.

Genes: g.239935.CDS.339, g.239935.CDS.576, g.239935.CDS.296, g.239935.CDS.979, g.239935.CDS.1160, g.239935.CDS.1819, g.239935.CDS.1078, g.239935.CDS.1281, g.239935.CDS.713, g.239935.CDS.1619

Subsystem: Thiamine metabolism